Organism: Amphritea japonica ATCC BAA-1530. Proteins placed by automatic annotation (unreviewed entries).

Sub-pathway: L-threonine from L-aspartate
Step 1 of 5: aspartate kinase (EC 2.7.2.4). Genes: lysC (AMJAP_0526, A0A7R6SRT9)
  L-aspartate + ATP = 4-phospho-L-aspartate + ADP [RHEA:23776]
Step 2 of 5: aspartate-semialdehyde dehydrogenase (EC 1.2.1.11). Genes: asd (AMJAP_1796, A0A7R6PL97)
  L-aspartate 4-semialdehyde + phosphate + NADP(+) = 4-phospho-L-aspartate + NADPH + H(+) [RHEA:24284]
Step 3 of 5: homoserine dehydrogenase (EC 1.1.1.3). Genes: AMJAP_0388 (A0A7R6PEM3)
  L-homoserine + NAD(+) = L-aspartate 4-semialdehyde + NADH + H(+) [RHEA:15757]
Step 4 of 5: homoserine kinase (EC 2.7.1.39). Genes: thrB (AMJAP_2294, A0A7R6P4D5), thrB2 (AMJAP_3319, A0A7R6P620)
  L-homoserine + ATP = O-phospho-L-homoserine + ADP + H(+) [RHEA:13985]
Step 5 of 5: threonine synthase (EC 4.2.3.1). Genes: thrC (AMJAP_0389, A0A7R6PK44)
  O-phospho-L-homoserine + H2O = L-threonine + phosphate [RHEA:10840]

Pathway: L-threonine biosynthesis (amino-acid biosynthesis) in Amphritea japonica ATCC BAA-1530.
